NAD(+) biosynthesis in Flaviramulus basaltis

Class: Cofactor biosynthesis. Proteins placed by automatic annotation (unreviewed entries).

Sub-pathway: quinolinate from L-kynurenine
Step 1 of 3: kynurenine 3-monooxygenase (EC 1.14.13.9). Genes: kmo (SAMN05428642_103343, A0A1K2ING2)
  L-kynurenine + NADPH + O2 + H(+) = 3-hydroxy-L-kynurenine + NADP(+) + H2O [RHEA:20545]
Step 2 of 3: kynureninase (EC 3.7.1.3). Genes: kynU (SAMN05428642_103344, A0A1K2IMW9)
  L-kynurenine + H2O = anthranilate + L-alanine + H(+) [RHEA:16813]
  3-hydroxy-L-kynurenine + H2O = 3-hydroxyanthranilate + L-alanine + H(+) [RHEA:25143]
Step 3 of 3: 3-hydroxyanthranilate 3,4-dioxygenase (EC 1.13.11.6). Genes: nbaC (SAMN05428642_103338, A0A1K2INF5)
  3-hydroxyanthranilate + O2 = (2Z,4Z)-2-amino-3-carboxymuconate 6-semialdehyde [RHEA:17953]

Sub-pathway: nicotinate D-ribonucleotide from quinolinate
Step 1 of 1: nicotinate-nucleotide diphosphorylase (carboxylating) (EC 2.4.2.19). Genes: SAMN05428642_102515 (A0A1K2II23)
  nicotinate beta-D-ribonucleotide + CO2 + diphosphate = quinolinate + 5-phospho-alpha-D-ribose 1-diphosphate + 2 H(+) [RHEA:12733]

Sub-pathway: deamido-NAD(+) from nicotinate D-ribonucleotide
Step 1 of 1: nicotinate-nucleotide adenylyltransferase (EC 2.7.7.18). Genes: nadD (SAMN05428642_101973, A0A1K2IE18)
  nicotinate beta-D-ribonucleotide + ATP + H(+) = deamido-NAD(+) + diphosphate [RHEA:22860]

Sub-pathway: NAD(+) from deamido-NAD(+) (ammonia route)
Step 1 of 1: NAD(+) synthase (EC 6.3.1.5). Genes: SAMN05428642_10120 (A0A1K2I9U0)
  deamido-NAD(+) + NH4(+) + ATP = AMP + diphosphate + NAD(+) + H(+) [RHEA:21188]
